TRNA-queuosine biosynthesis in Lysinibacillus telephonicus

Class: tRNA modification. Proteins placed by automatic annotation (unreviewed entries).

Member: preQ1 synthase (EC 1.7.1.13). Genes: queF (EKG35_16115, A0A431UIT2)
  7-aminomethyl-7-carbaguanine + 2 NADP(+) = 7-cyano-7-carbaguanine + 2 NADPH + 3 H(+) [RHEA:13409]
Member: tRNA-guanosine(34) preQ1 transglycosylase (EC 2.4.2.29). Genes: tgt (EKG35_02355, A0A431UX31)
  7-aminomethyl-7-carbaguanine + guanosine(34) in tRNA = 7-aminomethyl-7-carbaguanosine(34) in tRNA + guanine [RHEA:24104]
Member: S-adenosylmethionine:tRNA ribosyltransferase-isomerase (EC 2.4.99.17). Genes: queA (EKG35_02350, A0A431UWZ2)
  7-aminomethyl-7-carbaguanosine(34) in tRNA + S-adenosyl-L-methionine = epoxyqueuosine(34) in tRNA + adenine + L-methionine + 2 H(+) [RHEA:32155]
Member: epoxyqueuosine reductase (EC 1.17.99.6). Genes: queG (EKG35_05590, A0A3S0JT85)
  epoxyqueuosine(34) in tRNA + AH2 = queuosine(34) in tRNA + A + H2O [RHEA:32159]
